DNA damage response > homologous recombination repair (HR) > BRCC DNA-damage response complex
Triticum turgidum, MapMan bin assignment (PLAZA 5.0)

Identifier: 14.3.2
Parent bin: DNA damage response > homologous recombination repair (HR)
Child terms with annotated genes: DNA damage response > homologous recombination repair (HR) > BRCC DNA-damage response complex > component BRCA2 (2); DNA damage response > homologous recombination repair (HR) > BRCC DNA-damage response complex > component BRCC36 (1); DNA damage response > homologous recombination repair (HR) > BRCC DNA-damage response complex > component BRCC45 (2); DNA damage response > homologous recombination repair (HR) > BRCC DNA-damage response complex > component RAD51 (2); DNA damage response > homologous recombination repair (HR) > BRCC DNA-damage response complex > component NBA1 (1)

DNA damage response > homologous recombination repair (HR) > BRCC DNA-damage response complex > component BRCA2 (2):
TRITD3Av1G029880, TRITD3Bv1G034480

DNA damage response > homologous recombination repair (HR) > BRCC DNA-damage response complex > component BRCC36 (1):
TRITD1Av1G205530

DNA damage response > homologous recombination repair (HR) > BRCC DNA-damage response complex > component BRCC45 (2):
TRITD7Av1G208300, TRITD7Bv1G161790

DNA damage response > homologous recombination repair (HR) > BRCC DNA-damage response complex > component RAD51 (2):
TRITD7Av1G207460, TRITD7Bv1G161290

DNA damage response > homologous recombination repair (HR) > BRCC DNA-damage response complex > component NBA1 (1):
TRITD4Av1G230610
